MapMan bin: Multi-process regulation > circadian clock system
Species: Citrus clementina
Database: MapMan bin assignment (PLAZA 5.0)
Identifier: 27.1
Parent bin: Multi-process regulation
Child terms with annotated genes: Multi-process regulation > circadian clock system > core oscillator protein (LHY/CCA1) (1); Multi-process regulation > circadian clock system > transcriptional CCA1 coregulator (CSU4) (1); Multi-process regulation > circadian clock system > evening oscillator protein (TOC1) (1); Multi-process regulation > circadian clock system > time-of-day-dependent expressed repressor (PRR) (5); Multi-process regulation > circadian clock system > morning element regulation (5); Multi-process regulation > circadian clock system > evening element regulation (13); Multi-process regulation > circadian clock system > circadian clock regulator (TIC) (2); Multi-process regulation > circadian clock system > circadian clock regulator (FIO1) (1); Multi-process regulation > circadian clock system > light-dependent circadian clock regulator (XCT) (1)

Multi-process regulation > circadian clock system > core oscillator protein (LHY/CCA1) (1):
- LOC18047565 (protein LHY)

Multi-process regulation > circadian clock system > transcriptional CCA1 coregulator (CSU4) (1):
- LOC18045931 (UPF0235 protein At5g63440)

Multi-process regulation > circadian clock system > evening oscillator protein (TOC1) (1):
LOC18047298

Multi-process regulation > circadian clock system > time-of-day-dependent expressed repressor (PRR) (5):
LOC18049237, LOC18044744, LOC18034128, LOC18050232, LOC18039991

Multi-process regulation > circadian clock system > morning element regulation (5):
LOC18032595, LOC18043909, LOC18044829, LOC18051547, LOC18052960

Multi-process regulation > circadian clock system > evening element regulation (13):
LOC18032158, LOC18033375, LOC18034060, LOC18034936, LOC18035661, LOC18036069, LOC18036222, LOC18036237, LOC18038517, LOC18044206, LOC18048245, LOC18050366, LOC18055108

Multi-process regulation > circadian clock system > circadian clock regulator (TIC) (2):
- LOC18031517 (protein TIME FOR COFFEE)
- LOC18046109 (protein TIME FOR COFFEE)

Multi-process regulation > circadian clock system > circadian clock regulator (FIO1) (1):
- LOC18034524 (U6 small nuclear RNA (adenine-(43)-N(6))-methyltransferase)

Multi-process regulation > circadian clock system > light-dependent circadian clock regulator (XCT) (1):
LOC18034568
